One subsystem of EMBL GEMs Jejuia pallidilutea JCM 19301, a genome-scale metabolic model of Jejuia pallidilutea JCM 19301: 16 reactions and 15 genes.
The model file names no subsystems; reactions are grouped by the subsystem or pathway that their identifiers have in BiGG, VMH, KEGG or MetaCyc, so a group may be only a fragment of its pathway.

reaction | equation | compartment | EC | gene rule | PMID
Enolase | D-Glycerate 2-phosphate <-> H2O + Phosphoenolpyruvate | cytosol | 4.2.1.11 | WP_042246898.1 | -
Pyruvate kinase | ADP + H+ + Phosphoenolpyruvate -> ATP + Pyruvate | cytosol | 2.7.1.40 | WP_042240519.1 or WP_042240526.1 | -
Glucose-1-phosphatase | D-Glucose 1-phosphate + H2O -> D-Glucose + Phosphate | periplasm | 3.1.3.10 | WP_042240302.1 | -
PEPCK re | GTP + Oxaloacetate -> CO2 + GDP + Phosphoenolpyruvate | cytosol | 4.1.1.32 | WP_042244358.1 | -
Phosphoglycerate mutase | D-Glycerate 2-phosphate <-> 3-Phospho-D-glycerate | cytosol | 5.4.2.12 | WP_042242034.1 or WP_042244857.1 | -
Phosphoglycerate kinase | 3-Phospho-D-glycerate + ATP <-> 3-Phospho-D-glyceroyl phosphate + ADP | cytosol | 2.7.2.3 | WP_042246535.1 | -
Glyceraldehyde-3-phosphate dehydrogenase | Glyceraldehyde 3-phosphate + Nicotinamide adenine dinucleotide + Phosphate <-> 3-Phospho-D-glyceroyl phosphate + H+ + Nicotinamide adenine dinucleotide - reduced | cytosol | 1.2.1.59 | WP_042243273.1 | -
Fructose-bisphosphate aldolase | D-Fructose 1,6-bisphosphate <-> Dihydroxyacetone phosphate + Glyceraldehyde 3-phosphate | cytosol | 4.1.2.13 | WP_042244964.1 | -
Triose-phosphate isomerase | Dihydroxyacetone phosphate <-> Glyceraldehyde 3-phosphate | cytosol | 5.3.1.1 | WP_042246535.1 | -
Fructose-bisphosphatase | D-Fructose 1,6-bisphosphate + H2O -> D-Fructose 6-phosphate + Phosphate | cytosol | 3.1.3.11 | WP_042241505.1 | -
Phosphofructokinase | ATP + D-Fructose 6-phosphate -> ADP + D-Fructose 1,6-bisphosphate + H+ | cytosol | 2.7.1.11 | WP_042243270.1 | -
1,4-alpha-glucan branching enzyme (glycogen -> bglycogen) | Glycogen -> Branching glycogen | cytosol | 2.4.1.18 | WP_042240292.1 | -
Glycogen debranching enzyme (bglycogen -> glycogen) | Branching glycogen -> Glycogen | cytosol | 2.4.1.18 | - | -
Glycogen phosphorylase | Glycogen + Phosphate -> D-Glucose 1-phosphate | cytosol | - | WP_042240292.1 | -
Glucose-1-phosphate adenylyltransferase | ATP + D-Glucose 1-phosphate + H+ -> ADPglucose + Diphosphate | cytosol | 2.7.7.27 | WP_042240302.1 | -
Glycogen synthase (ADPGlc) | ADPglucose -> ADP + Glycogen + H+ | cytosol | 2.4.1.21 | WP_042242278.1 or WP_042243901.1 | -

Genes: WP_042246898.1, WP_042244964.1, WP_042241505.1, WP_042240302.1, WP_042243273.1, WP_042240292.1, WP_042242278.1, WP_042243901.1, WP_042244358.1, WP_042243270.1, WP_042246535.1, WP_042242034.1, WP_042244857.1, WP_042240519.1, WP_042240526.1

Subsystem: Glycolysis / Gluconeogenesis